Menaquinone biosynthesis in Draconibacterium halophilum

Class: Quinol/quinone metabolism. Proteins placed by automatic annotation (unreviewed entries).

Sub-pathway: menaquinol from 1,4-dihydroxy-2-naphthoate
Step 1 of 2: 1,4-dihydroxy-2-naphthoate polyprenyltransferase (EC 2.5.1.74). Genes: menA (G0Q07_07520, A0A6C0RCF8)
  an all-trans-polyprenyl diphosphate + 1,4-dihydroxy-2-naphthoate + H(+) = a 2-demethylmenaquinol + CO2 + diphosphate [RHEA:26478]
Step 2 of 2: demethylmenaquinone methyltransferase (EC 2.1.1.163). Genes: ubiE (G0Q07_17590, A0A6C0RHD3)
  a 2-demethylmenaquinol + S-adenosyl-L-methionine = a menaquinol + S-adenosyl-L-homocysteine + H(+) [RHEA:42640]

Not placed at a step:
Member: 2-succinyl-5-enolpyruvyl-6-hydroxy-3-cyclohexene-1-carboxylic-acid synthase (EC 2.2.1.9). Genes: menD (G0Q07_07530, A0A6C0RAZ1)
  isochorismate + 2-oxoglutarate + H(+) = 5-enolpyruvoyl-6-hydroxy-2-succinyl-cyclohex-3-ene-1-carboxylate + CO2 [RHEA:25593]
Member: futalosine hydrolase (EC 3.2.2.26). Genes: mqnB (G0Q07_07290, A0A6C0REP7)
  futalosine + H2O = dehypoxanthine futalosine + hypoxanthine [RHEA:25904]
Member: 1,4-dihydroxy-2-naphthoyl-CoA synthase (EC 4.1.3.36). Genes: menB (G0Q07_07525, A0A6C0RDK3)
  2-succinylbenzoyl-CoA + H(+) = 1,4-dihydroxy-2-naphthoyl-CoA + H2O [RHEA:26562]
